A KEGG organism pathway
Organism: Mycoplasma sp. (ex Biomphalaria glabrata) (Prokaryotes > Bacteria > Mycoplasmatota > Mycoplasma)
The steps and any description are KEGG's general ones. This genome's genes are matched to them by orthology.

[Reaction sequence 1 (genes listed for only part of it)]
Step 1: Tetrahydrofolate <=> 5,10-Methylenetetrahydrofolate. 5,10-Methylenetetrahydrofolate + Glycine + H2O <=> Tetrahydrofolate + L-Serine (R00945, EC 2.1.2.1). Catalysed by glycine hydroxymethyltransferase: glyA (ASO20_01380).
Step 2: 5,10-Methylenetetrahydrofolate <=> 5,10-Methenyltetrahydrofolate. 5,10-Methylenetetrahydrofolate + NADP+ <=> 5,10-Methenyltetrahydrofolate + NADPH (R01220, EC 1.5.1.5). Catalysed by methylenetetrahydrofolate dehydrogenase (NADP+) / methenyltetrahydrofolate cyclohydrolase: ASO20_01085.
Step 3: 5,10-Methenyltetrahydrofolate <=> 10-Formyltetrahydrofolate. 5,10-Methenyltetrahydrofolate + H2O <=> 10-Formyltetrahydrofolate + H+ (R01655, EC 3.5.4.9). Catalysed by methylenetetrahydrofolate dehydrogenase (NADP+) / methenyltetrahydrofolate cyclohydrolase: ASO20_01085.
Step 4: 10-Formyltetrahydrofolate <=> Tetrahydrofolate. Reaction R00943. No gene is listed for this step.

[Further reactions]
  5,10-Methylenetetrahydrofolate <=> Dihydrofolate. dUMP + 5,10-Methylenetetrahydrofolate <=> Dihydrofolate + dTMP (R02101, EC 2.1.1.45). Catalysed by thymidylate synthase: ASO20_02485.
  Dihydrofolate <=> Tetrahydrofolate. Tetrahydrofolate + NAD+ <=> Dihydrofolate + NADH + H+ (R00936, EC 1.5.1.3). Catalysed by dihydrofolate reductase: ASO20_02490.
  Dihydrofolate <=> Tetrahydrofolate. Tetrahydrofolate + NADP+ <=> Dihydrofolate + NADPH + H+ (R00939, EC 1.5.1.3). Catalysed by dihydrofolate reductase: ASO20_02490.
  Folinic acid => 5,10-Methenyltetrahydrofolate. ATP + Folinic acid + H+ <=> ADP + Orthophosphate + 5,10-Methenyltetrahydrofolate (R02301, EC 6.3.3.2). Catalysed by 5-formyltetrahydrofolate cyclo-ligase: ASO20_00895.
  5,10-Methenyltetrahydrofolate => Tetrahydrofolate. 5'-Phosphoribosylglycinamide + 5,10-Methenyltetrahydrofolate + H2O <=> 5'-Phosphoribosyl-N-formylglycinamide + Tetrahydrofolate (R04326, EC 2.1.2.2). Catalysed by phosphoribosylglycinamide formyltransferase 1: ASO20_01100.
  10-Formyltetrahydrofolate => Tetrahydrofolate. L-Methionyl-tRNA + 10-Formyltetrahydrofolate <=> Tetrahydrofolate + N-Formylmethionyl-tRNA (R03940, EC 2.1.2.9). Catalysed by methionyl-tRNA formyltransferase: ASO20_02840.
  10-Formyltetrahydrofolate <=> Tetrahydrofolate. 10-Formyltetrahydrofolate + 5'-Phosphoribosylglycinamide <=> Tetrahydrofolate + 5'-Phosphoribosyl-N-formylglycinamide (R04325, EC 2.1.2.2). Catalysed by phosphoribosylglycinamide formyltransferase 1: ASO20_01100.
  10-Formyltetrahydrofolate <=> Tetrahydrofolate. 10-Formyltetrahydrofolate + 1-(5'-Phosphoribosyl)-5-amino-4-imidazolecarboxamide <=> Tetrahydrofolate + 1-(5'-Phosphoribosyl)-5-formamido-4-imidazolecarboxamide (R04560, EC 2.1.2.3). Catalysed by phosphoribosylaminoimidazolecarboxamide formyltransferase / IMP cyclohydrolase: ASO20_01095.
  Folate => Tetrahydrofolate. Tetrahydrofolate + 2 NAD+ <=> Folate + 2 NADH + 2 H+ (R00937, EC 1.5.1.3). Catalysed by dihydrofolate reductase: ASO20_02490.
  Folate => Tetrahydrofolate. Tetrahydrofolate + 2 NADP+ <=> Folate + 2 NADPH + 2 H+ (R00940, EC 1.5.1.3). Catalysed by dihydrofolate reductase: ASO20_02490.
  Folate <=> Dihydrofolate. Dihydrofolate + NAD+ <=> Folate + NADH + H+ (R02235, EC 1.5.1.3). Catalysed by dihydrofolate reductase: ASO20_02490.
  Folate <=> Dihydrofolate. Dihydrofolate + NADP+ <=> Folate + NADPH + H+ (R02236, EC 1.5.1.3). Catalysed by dihydrofolate reductase: ASO20_02490.

Name of this pathway: One carbon pool by folate - Mycoplasma sp. (ex Biomphalaria glabrata)
KEGG pathway myg00670
Class: Metabolism > Metabolism of cofactors and vitamins
